Organism: Fragaria vesca
Source: MapMan bin assignment (PLAZA 5.0)

Genes assigned to this bin (1):
- FvH4_3g40860

MapMan bin: External stimuli response > light > UV-A/blue light > phototropin-mediated photoperception > phototropin signalling factor (RPT2)
Identifier: 26.1.2.2.4
Parent bin: External stimuli response > light > UV-A/blue light > phototropin-mediated photoperception
